MapMan bin: Photosynthesis > photophosphorylation > photosystem II > assembly > assembly factor (PsbN)
Species: Medicago truncatula
Database: MapMan bin assignment (PLAZA 5.0)
Identifier: 1.1.1.3.21
Parent bin: Photosynthesis > photophosphorylation > photosystem II > assembly

Genes assigned to this bin (1):
- Medtr2g062940
